Organism: Methylobacterium currus. Proteins placed by automatic annotation (unreviewed entries).

Member: anhydro-N-acetylmuramic acid kinase (EC 2.7.1.170). Genes: anmK (DA075_32790, A0A2R4WWU3)
  1,6-anhydro-N-acetyl-beta-muramate + ATP + H2O = N-acetyl-D-muramate 6-phosphate + ADP + H(+) [RHEA:24952]

Pathway: 1,6-anhydro-N-acetylmuramate degradation (amino-sugar metabolism) in Methylobacterium currus.
